Organism: Caballeronia glathei. Proteins placed by automatic annotation (unreviewed entries).

Member: cellulose synthase (UDP-forming) (EC 2.4.1.12). Genes: BG61_10460 (A0A069PXZ6)
  [(1->4)-beta-D-glucosyl](n) + UDP-alpha-D-glucose = [(1->4)-beta-D-glucosyl](n+1) + UDP + H(+) [RHEA:19929]
Other members. Genes: BG61_10465 (A0A069PPB4)

Pathway: bacterial cellulose biosynthesis (glycan metabolism) in Caballeronia glathei.
